L-proline biosynthesis in Liquorilactobacillus aquaticus DSM 21051

Class: Amino-acid biosynthesis. Proteins placed by automatic annotation (unreviewed entries).

Sub-pathway: L-glutamate 5-semialdehyde from L-glutamate
Step 1 of 2: glutamate 5-kinase (EC 2.7.2.11). Genes: proB (FC19_GL001851, A0A0R2CUQ0)
  L-glutamate + ATP = L-glutamyl 5-phosphate + ADP [RHEA:14877]
Step 2 of 2: glutamate-5-semialdehyde dehydrogenase (EC 1.2.1.41). Genes: proA (FC19_GL001850, A0A0R2CUX5)
  L-glutamate 5-semialdehyde + phosphate + NADP(+) = L-glutamyl 5-phosphate + NADPH + H(+) [RHEA:19541]

Sub-pathway: L-proline from L-glutamate 5-semialdehyde
Step 1 of 1: pyrroline-5-carboxylate reductase (EC 1.5.1.2). Genes: proC (FC19_GL000451, A0A0R2D998)
  L-proline + NAD(+) = (S)-1-pyrroline-5-carboxylate + NADH + 2 H(+) [RHEA:14105]
  L-proline + NADP(+) = (S)-1-pyrroline-5-carboxylate + NADPH + 2 H(+) [RHEA:14109]
Step 1 of 1: pyrroline-5-carboxylate reductase (EC 1.5.1.2). Genes: proC (FC19_GL001425, A0A0R2D5U2)
  L-proline + NADP(+) = (S)-1-pyrroline-5-carboxylate + NADPH + 2 H(+) [RHEA:14109]
  L-proline + NAD(+) = (S)-1-pyrroline-5-carboxylate + NADH + 2 H(+) [RHEA:14105]
